Organism: Oxalobacter formigenes OXCC13. Proteins placed by automatic annotation (unreviewed entries).

Sub-pathway: (R)-lactate from methylglyoxal
Step 1 of 2: lactoylglutathione lyase (EC 4.4.1.5). Genes: gloA (OFBG_01245, C3XAJ1)
  (R)-S-lactoylglutathione = methylglyoxal + glutathione [RHEA:19069]
Step 2 of 2: hydroxyacylglutathione hydrolase (EC 3.1.2.6). Genes: gloB (OFBG_01211, C3XAF7)
  an S-(2-hydroxyacyl)glutathione + H2O = a 2-hydroxy carboxylate + glutathione + H(+) [RHEA:21864]

Pathway: methylglyoxal degradation (secondary metabolite metabolism) in Oxalobacter formigenes OXCC13.
